# Brassinosteroid biosynthesis - Gossypium hirsutum (upland cotton)
KEGG pathway ghi00905
Organism: Gossypium hirsutum (upland cotton) (Eukaryotes > Plants > Eudicots > Mallow family)
Projected from a reference pathway through KEGG orthologs, so not all of it need apply to this organism.
Class: Metabolism > Metabolism of terpenoids and polyketides

## Castasterone biosynthesis, plants, campesterol => castasterone (module M00371, complete in this genome)
1) Campesterol => 22alpha-Hydroxy-campesterol. Campesterol + Oxygen + [Reduced NADPH---hemoprotein reductase] <=> 22alpha-Hydroxy-campesterol + [Oxidized NADPH---hemoprotein reductase] + H2O (R07445, EC 1.14.14.178). Catalysed by steroid 22S-hydroxylase: 107896149, 107913065; steroid 22S-hydroxylase: 107912480, 107922960, 107926035, 107961481.
2) 22alpha-Hydroxy-campesterol => (22S)-22-Hydroxycampest-4-en-3-one. 22alpha-Hydroxy-campesterol + [Reduced NADPH---hemoprotein reductase] + Oxygen <=> (22S)-22-Hydroxycampest-4-en-3-one + [Oxidized NADPH---hemoprotein reductase] + 2 H2O (R07446, EC 1.14.19.79). Catalysed by 3beta,22alpha-dihydroxysteroid 3-dehydrogenase: 107931824, 121203585, 121222638, 121230741.
3) (22S)-22-Hydroxycampest-4-en-3-one => 22alpha-Hydroxy-5alpha-campestan-3-one. (22S)-22-Hydroxycampest-4-en-3-one + NADPH + H+ <=> 22alpha-Hydroxy-5alpha-campestan-3-one + NADP+ (R07447, EC 1.3.1.22). Catalysed by steroid 5-alpha-reductase: 107899037, 107948867.
4) 22alpha-Hydroxy-5alpha-campestan-3-one => 3-Dehydro-6-deoxoteasterone. 22alpha-Hydroxy-5alpha-campestan-3-one + [Reduced NADPH---hemoprotein reductase] + Oxygen <=> 3-Dehydro-6-deoxoteasterone + [Oxidized NADPH---hemoprotein reductase] + H2O (R07791, EC 1.14.14.147). Catalysed by 3-epi-6-deoxocathasterone 23-monooxygenase: 107913036, 107936555, 121209822; 3-epi-6-deoxocathasterone 23-monooxygenase: 107906110, 107943285.
5) 3-Dehydro-6-deoxoteasterone <=> 6-Deoxotyphasterol. Reaction R07473. No gene is listed for this step.
6) 6-Deoxotyphasterol => 6-Deoxocastasterone. 6-Deoxotyphasterol + NADPH + H+ + Oxygen <=> 6-Deoxocastasterone + NADP+ + H2O (R07474, EC 1.14.-.-). Catalysed by typhasterol/6-deoxotyphasterol 2alpha-hydroxylase: 107902469, 107913875, 107913876, 107924517.
7) 6-Deoxocastasterone => 6alpha-Hydroxycastasterone. 6-Deoxocastasterone + Oxygen + [Reduced NADPH---hemoprotein reductase] <=> 6alpha-Hydroxycastasterone + H2O + [Oxidized NADPH---hemoprotein reductase] (R07450, EC 1.14.14.179). Catalysed by brassinosteroid 6-oxygenase: 107894854, 107910165, 107919617, 107954898, 121219372, 121232120.
8) 6alpha-Hydroxycastasterone => Castasterone. 6alpha-Hydroxycastasterone + Oxygen + [Reduced NADPH---hemoprotein reductase] <=> Castasterone + 2 H2O + [Oxidized NADPH---hemoprotein reductase] (R07451, EC 1.14.14.179). Catalysed by brassinosteroid 6-oxygenase: 107894854, 107910165, 107919617, 107954898, 121219372, 121232120.

## Further reactions
- Campest-4-en-3-one => 5alpha-Campestan-3-one. Campest-4-en-3-one + NADPH + H+ <=> 5alpha-Campestan-3-one + NADP+ (R07429, EC 1.3.1.22). Catalysed by steroid 5-alpha-reductase: 107899037, 107948867.
- 5alpha-Campestan-3-one => 22alpha-Hydroxy-5alpha-campestan-3-one. 5alpha-Campestan-3-one + Oxygen + [Reduced NADPH---hemoprotein reductase] <=> 22alpha-Hydroxy-5alpha-campestan-3-one + [Oxidized NADPH---hemoprotein reductase] + H2O (R07453, EC 1.14.14.178). Catalysed by steroid 22S-hydroxylase: 107896149, 107913065; steroid 22S-hydroxylase: 107912480, 107922960, 107926035, 107961481.
- 6-Deoxocathasterone => 6-Deoxoteasterone. 6-Deoxocathasterone + Oxygen <=> 6-Deoxoteasterone + H2O (R07448, EC 1.14.-.-). Catalysed by 3-epi-6-deoxocathasterone 23-monooxygenase: 107913036, 107936555, 121209822; 3-epi-6-deoxocathasterone 23-monooxygenase: 107906110, 107943285.
- 3-Dehydro-6-deoxoteasterone => 3-Dehydroteasterone. 3-Dehydro-6-deoxoteasterone + 2 Oxygen + 2 [Reduced NADPH---hemoprotein reductase] <=> 3-Dehydroteasterone + 3 H2O + 2 [Oxidized NADPH---hemoprotein reductase] (R07457, EC 1.14.14.179). Catalysed by brassinosteroid 6-oxygenase: 107894854, 107910165, 107919617, 107954898, 121219372, 121232120.
- Typhasterol => Castasterone. Typhasterol + NADPH + H+ + Oxygen <=> Castasterone + NADP+ + H2O (R07470, EC 1.14.-.-). Catalysed by typhasterol/6-deoxotyphasterol 2alpha-hydroxylase: 107902469, 107913875, 107913876, 107924517.
- Brassinolide <=> 26-Hydroxybrassinolide (R09762, EC 1.14.-.-). Catalysed by PHYB activation tagged suppressor 1: 107901276, 107907257, 107909224, 107932964, 107962634.
- Castasterone <=> 26-Hydroxycastasterone (R09761, EC 1.14.-.-). Catalysed by PHYB activation tagged suppressor 1: 107901276, 107907257, 107909224, 107932964, 107962634.
- 6-Deoxoteasterone => Teasterone. 6-Deoxoteasterone + 2 Oxygen + 2 [Reduced NADPH---hemoprotein reductase] <=> Teasterone + 3 H2O + 2 [Oxidized NADPH---hemoprotein reductase] (R07455, EC 1.14.14.179). Catalysed by brassinosteroid 6-oxygenase: 107894854, 107910165, 107919617, 107954898, 121219372, 121232120.
- 6-Deoxoteasterone <=> 3-Dehydro-6-deoxoteasterone. 6-Deoxoteasterone + [Reduced NADPH---hemoprotein reductase] + Oxygen <=> 3-Dehydro-6-deoxoteasterone + [Oxidized NADPH---hemoprotein reductase] + 2 H2O (R12965, EC 1.14.19.79). Catalysed by 3beta,22alpha-dihydroxysteroid 3-dehydrogenase: 107931824, 121203585, 121222638, 121230741.
- 3-epi-6-Deoxocathasterone => 6-Deoxotyphasterol. 3-epi-6-Deoxocathasterone + [Reduced NADPH---hemoprotein reductase] + Oxygen <=> 6-Deoxotyphasterol + [Oxidized NADPH---hemoprotein reductase] + H2O (R07792, EC 1.14.14.147). Catalysed by 3-epi-6-deoxocathasterone 23-monooxygenase: 107913036, 107936555, 121209822; 3-epi-6-deoxocathasterone 23-monooxygenase: 107906110, 107943285.
- 6-Deoxotyphasterol => Typhasterol. 6-Deoxotyphasterol + 2 Oxygen + 2 [Reduced NADPH---hemoprotein reductase] <=> Typhasterol + 3 H2O + 2 [Oxidized NADPH---hemoprotein reductase] (R07458, EC 1.14.14.179). Catalysed by brassinosteroid 6-oxygenase: 107894854, 107910165, 107919617, 107954898, 121219372, 121232120.
- Campestanol => 6-Deoxocathasterone. Campestanol + Oxygen + [Reduced NADPH---hemoprotein reductase] <=> 6-Deoxocathasterone + [Oxidized NADPH---hemoprotein reductase] + H2O (R07454, EC 1.14.14.178). Catalysed by steroid 22S-hydroxylase: 107896149, 107913065; steroid 22S-hydroxylase: 107912480, 107922960, 107926035, 107961481.
- 6-Oxocampestanol => Cathasterone. 6-Oxocampestanol + Oxygen + NADPH <=> Cathasterone + NADP+ + H2O (R07430, EC 1.14.13.-). Catalysed by steroid 22S-hydroxylase: 107896149, 107913065.
- Cathasterone => Teasterone. Cathasterone + Oxygen + Reduced acceptor <=> Teasterone + H2O + Acceptor (R07431, EC 1.14.-.-). Catalysed by 3-epi-6-deoxocathasterone 23-monooxygenase: 107913036, 107936555, 121209822; 3-epi-6-deoxocathasterone 23-monooxygenase: 107906110, 107943285.
- Campest-4-en-3-one => (22S)-22-Hydroxycampest-4-en-3-one. Campest-4-en-3-one + Oxygen + [Reduced NADPH---hemoprotein reductase] <=> (22S)-22-Hydroxycampest-4-en-3-one + [Oxidized NADPH---hemoprotein reductase] + H2O (R07452, EC 1.14.14.178). Catalysed by steroid 22S-hydroxylase: 107896149, 107913065; steroid 22S-hydroxylase: 107912480, 107922960, 107926035, 107961481.
- (22S)-22-Hydroxycampest-4-en-3-one => (22R,23R)-22,23-Dihydroxy-campest-4-en-3-one. (22S)-22-Hydroxycampest-4-en-3-one + [Reduced NADPH---hemoprotein reductase] + Oxygen <=> (22R,23R)-22,23-Dihydroxy-campest-4-en-3-one + [Oxidized NADPH---hemoprotein reductase] + H2O (R07787, EC 1.14.14.147). Catalysed by 3-epi-6-deoxocathasterone 23-monooxygenase: 107913036, 107936555, 121209822; 3-epi-6-deoxocathasterone 23-monooxygenase: 107906110, 107943285.
- 22alpha-Hydroxy-campesterol => (22R,23R)-22,23-Dihydroxycampesterol. 22alpha-Hydroxy-campesterol + [Reduced NADPH---hemoprotein reductase] + Oxygen <=> (22R,23R)-22,23-Dihydroxycampesterol + [Oxidized NADPH---hemoprotein reductase] + H2O (R07786, EC 1.14.14.147). Catalysed by 3-epi-6-deoxocathasterone 23-monooxygenase: 107913036, 107936555, 121209822; 3-epi-6-deoxocathasterone 23-monooxygenase: 107906110, 107943285.

## Modules complete in this genome
- Castasterone biosynthesis, plants, campesterol => castasterone (M00371)
